One subsystem of EMBL GEMs Nitrosomonas oligotropha Nm75, a genome-scale metabolic model of Nitrosomonas oligotropha Nm75: 3 reactions.
The model file names no subsystems; reactions are grouped by the subsystem or pathway that their identifiers have in BiGG, VMH, KEGG or MetaCyc, so a group may be only a fragment of its pathway.

reaction | equation | compartment | EC | gene rule | PMID
Allantoin transport in via proton symport | Allantoin [extracellular space] + H+ [extracellular space] <-> Allantoin [cytosol] + H+ [cytosol] | several | - | - | -
Deoxyadenosine kinase | ATP + Deoxyadenosine -> ADP + DAMP + H+ | cytosol | 2.7.1.76 | - | -
Deoxyguanosine kinase | ATP + Deoxyguanosine -> ADP + DGMP + H+ | cytosol | 2.7.1.113, 2.7.1.145, 2.7.1.74 | - | -

Subsystem: Purine metabolism